Gut microbiome atlas model msp_0650: Lysine degradation
Organism: unclassified Agathobaculum (metagenomic species pangenome msp_0650)
4 reactions.
The model file names no subsystems; reactions are grouped by the subsystem or pathway that their identifiers have in BiGG, VMH, KEGG or MetaCyc, so a group may be only a fragment of its pathway.

reaction | equation | compartment | EC | gene rule | PMID
rxn00322: L-Lysine carboxy-lyase | L-Lysine + H+ -> CO2 + Cadaverine | cytosol | 4.1.1.18 | - | -
rxn02350: 4-Trimethylammoniobutanal:NAD+ 1-oxidoreductase | H2O + NAD + 4-Trimethylammoniobutanal -> NADH + 2 H+ + gamma-butyrobetaine | cytosol | 1.2.1.3, 1.2.1.47 | - | -
rxn02351: 5,10-Methylenetetrahydrofolate:glycine hydroxymethyltransferase | Glycine + 4-Trimethylammoniobutanal <-> 3-Hydroxy-N6,N6,N6-trimethyl-L-lysine | cytosol | 2.1.2.1, 4.1.2.- | - | -
rxn11968: D-Lysine:2-oxocarboxylate aminotransferase | D-Lysine + 2-Oxo acid <-> H+ + 2-Oxo-6-aminocaproate + D-Amino acid | cytosol | 2.6.1.21 | - | -